L-ascorbate biosynthesis via UDP-alpha-D-glucuronate pathway in Bos indicus x Bos taurus

Class: Cofactor biosynthesis. Proteins placed by automatic annotation (unreviewed entries).

Sub-pathway: L-ascorbate from UDP-alpha-D-glucuronate
Step 4 of 4: L-gulonolactone oxidase (EC 1.1.3.8). Genes: LOC113897340 (A0A4W2DRS5)
  L-gulono-1,4-lactone + O2 = L-ascorbate + H2O2 + H(+) [RHEA:32363]
